Pathway: Fluorobenzoate degradation - Thauera chlorobenzoica
KEGG pathway tcl00364
Organism: Thauera chlorobenzoica (Prokaryotes > Bacteria > Betaproteobacteria > Thauera)
The steps and any description are KEGG's general ones. This genome's genes are matched to them by orthology.
Class: Metabolism > Xenobiotics biodegradation and metabolism

Reactions
  5-Fluoromuconolactone => 2-Maleylacetate. 5-Fluoromuconolactone + H2O <=> 2-Maleylacetate + Hydrofluoric acid (R08120, EC 3.1.1.45). Catalysed by carboxymethylenebutenolidase: Tchl_1605.
  4-Fluoromuconolactone => 2-Maleylacetate. 4-Fluoromuconolactone + H2O <=> 2-Maleylacetate + Hydrofluoric acid (R08121, EC 3.1.1.45). Catalysed by carboxymethylenebutenolidase: Tchl_1605.
